Organism: Diospyros kaki. Proteins placed by automatic annotation (unreviewed entries).

Sub-pathway: D-glyceraldehyde 3-phosphate and glycerone phosphate from D-glucose
Step 3 of 4: 6-phosphofructokinase (EC 2.7.1.11). Genes: PFK1 (A0A7U1H1L1)
  beta-D-fructose 6-phosphate + ATP = beta-D-fructose 1,6-bisphosphate + ADP + H(+) [RHEA:16109]
Step 4 of 4: fructose-bisphosphate aldolase (EC 4.1.2.13). Genes: FBA1 (A0A221C7W8)
  beta-D-fructose 1,6-bisphosphate = D-glyceraldehyde 3-phosphate + dihydroxyacetone phosphate [RHEA:14729]

Sub-pathway: pyruvate from D-glyceraldehyde 3-phosphate
Step 5 of 5: pyruvate kinase (EC 2.7.1.40). Genes: PK1 (A0A140H1F8), PK2 (A0A140H1F9), PK3 (A0A140H1G0), PK4 (A0A140H1G1), PK5 (A0A140H1G2), PK6 (A0A140H1G3), PK11 (A0A1S5VJY3), PK13 (A0A1S5VJY4), PK14 (A0A1S5VJY8), PK10 (A0A1S5VK08), PK7 (A0A1S5VK10), PK8 (A0A1S5VK13)
  pyruvate + ATP = phosphoenolpyruvate + ADP + H(+) [RHEA:18157]

Not placed at a step:
Other members. Genes: PK12 (A0A1S5VJY6), PK9 (A0A1S5VK12)

Pathway: glycolysis (carbohydrate degradation) in Diospyros kaki.
